Organism: Comamonas testosteroni. Proteins placed by automatic annotation (unreviewed entries).

Sub-pathway: protein N(6)-(lipoyl)lysine from octanoyl-[acyl-carrier-protein]
Step 1 of 2: lipoyl(octanoyl) transferase (EC 2.3.1.181). Genes: lipB (DZC30_19770, A0A373F9V2), lipB (NCTC10698_00165, A0A8B4RXA0)
  octanoyl-[ACP] + L-lysyl-[protein] = N(6)-octanoyl-L-lysyl-[protein] + holo-[ACP] + H(+) [RHEA:17665]
Step 2 of 2: lipoyl synthase (EC 2.8.1.8). Genes: lipA (DZC30_19775, A0A373F9C2), lipA (NCTC10698_00166, A0A8B4RV24)
  [[Fe-S] cluster scaffold protein carrying a second [4Fe-4S](2+) cluster] + N(6)-octanoyl-L-lysyl-[protein] + 2 oxidized [2Fe-2S]-[ferredoxin] + 2 S-adenosyl-L-methionine + 4 H(+) = [[Fe-S] cluster scaffold protein] + N(6)-[(R)-dihydrolipoyl]-L-lysyl-[protein] + 4 Fe(3+) + 2 hydrogen sulfide + 2 5'-deoxyadenosine + 2 L-methionine + 2 reduced [2Fe-2S]-[ferredoxin] [RHEA:16585]

Pathway: protein lipoylation via endogenous pathway (protein modification) in Comamonas testosteroni.
